Exchange/demand reaction in Gabonibacter massiliensis DSM 101039
Subsystem of AGORA2 Gabonibacter massiliensis DSM 101039, a genome-scale metabolic model of Gabonibacter massiliensis DSM 101039, version 2.01. It holds 89 reactions and 97 genes.
Reactions are grouped by the subsystem they have in other AGORA2 strains.

1. Demand for ATP, Cytosolic
   ATP + H2O => ADP + H+ + phosphate  (cytoplasm)

2. DNA replication
   => DNA replication  (cytoplasm)
   Genes: ((BN3283_RS06625 or BN3283_RS12205) and BN3283_RS02150 and BN3283_RS13430 and BN3283_RS00320 and BN3283_RS00270 and BN3283_RS03125 and BN3283_RS06600 and BN3283_RS02885 and BN3283_RS05340 and BN3283_RS13865 and BN3283_RS06875) or BN3283_RS13110 or BN3283_RS10690

3. Protein biosynthesis
   => Protein biosynthesis  (cytoplasm)
   Genes: (BN3283_RS11695 and BN3283_RS11635 and BN3283_RS10705 and BN3283_RS08825 and BN3283_RS11775 and BN3283_RS11740 and BN3283_RS13445 and BN3283_RS11750 and BN3283_RS11725 and (BN3283_RS07880 or BN3283_RS12815) and BN3283_RS11700 and BN3283_RS08435 and BN3283_RS12790 and BN3283_RS11625 and BN3283_RS11690 and BN3283_RS09085 and BN3283_RS03790 and BN3283_RS11645 and BN3283_RS12785 and BN3283_RS11665 and BN3283_RS03785 and BN3283_RS13485 and BN3283_RS13880 and BN3283_RS11730 and BN3283_RS09045 and BN3283_RS11755 and BN3283_RS11640 and BN3283_RS13870 and BN3283_RS11680 and BN3283_RS03730 and BN3283_RS06845 and BN3283_RS09050 and BN3283_RS03725 and BN3283_RS12715 and BN3283_RS09130 and BN3283_RS11780 and BN3283_RS12795 and BN3283_RS06840 and BN3283_RS14245 and BN3283_RS11670 and BN3283_RS12980 and BN3283_RS06835 and BN3283_RS05085 and BN3283_RS03715 and BN3283_RS11710 and BN3283_RS05885 and BN3283_RS11745 and BN3283_RS11685 and BN3283_RS12920 and BN3283_RS00880 and BN3283_RS14365 and BN3283_RS03155 and BN3283_RS11735 and BN3283_RS03780 and BN3283_RS11760 and BN3283_RS14350 and BN3283_RS14095 and BN3283_RS09970 and BN3283_RS11590 and BN3283_RS05880 and BN3283_RS11135 and BN3283_RS05240 and BN3283_RS11765 and BN3283_RS11705 and BN3283_RS11720 and BN3283_RS11715 and BN3283_RS11110 and BN3283_RS01420 and BN3283_RS11675) or BN3283_RS09040 or BN3283_RS08730 or BN3283_RS03200 or BN3283_RS09055

4. RNA transcription
   => RNA transcription  (cytoplasm)
   Genes: (BN3283_RS09035 or BN3283_RS09030) and (BN3283_RS09035 or BN3283_RS09030) and BN3283_RS03080 and BN3283_RS12235 and BN3283_RS12650 and BN3283_RS11630 and (BN3283_RS02585 or BN3283_RS02990) and BN3283_RS11180

Boundary reactions, cytoplasm, leaves the system: 2-(Hydroxymethyl)phenol; Ubiquinol-8.

Boundary reactions, cytoplasm, both ways: 4,5-dihydroxy-2,3-pentanedione; Produced biomass; Peptidoglycan polymer (n-1 subunits).

Boundary reactions, extracellular, both ways: 1,2-Diacyl-sn-glycerol (dioctadecanoyl, n-C18:0); 4-Aminobutanoate; 4-hydroxybenzoate; Acetate; Adenosine; Adenosylcobalamin; D-alanine; L-alanine; S-Adenosyl-L-methionine; L-arginine; Biotin; calcium(2+); Cob(I)alamin; Cadmium; Chloride; Carbon dioxide; Co2+; chromate; Cu2+; L-cysteine; Cytidine; 2-deoxyadenosine; Deoxycytidine; laurate; Deoxyguanosine; Deoxyinosine; Deoxyuridine; Fe2+; Fe3+; Formate; Fumarate; glycolaldehyde; D-glucose; D-gluconate; L-glutamate; Glycerol; Glycerol 3-phosphate; Reduced glutathione; proton; Water; Hg2+; L-isoleucine; Indole; Inosine; potassium; L-lactate; L-leucine; L-lysine; D-Malate; magnesium; Mn2+; D-Mannitol; Sodium; Ammonium; O2; oxalate(2-); Lead; L-phenylalanine; Protoheme; hydrogenphosphate; (R)-Pantothenate; Diphosphate; L-proline; D-ribose; Riboflavin; Salicin; sulfate; Spermidine; Succinate; D-tagatose; Thiamin; L-threonine; Thymidine; Trehalose; L-tryptophan; Urea; Uridine; L-valine; Xanthine; Zinc.